Glycolysis in Chunga burmeisteri

Class: Carbohydrate degradation. Proteins placed by automatic annotation (unreviewed entries).

Sub-pathway: D-glyceraldehyde 3-phosphate and glycerone phosphate from D-glucose
Step 1 of 4: hexokinase (EC 2.7.1.1); glucokinase (EC 2.7.1.2). Genes: Hk1_0 (CHUBUR_R10832, A0A7K5GCD9), Hk1_1 (CHUBUR_R10839, A0A7K5GCR2), Hk2 (CHUBUR_R00344, A0A7K5GU65)
  D-glucose + ATP = D-glucose 6-phosphate + ADP + H(+) [RHEA:17825]
  a D-hexose + ATP = a D-hexose 6-phosphate + ADP + H(+) [RHEA:22740]
  D-fructose + ATP = D-fructose 6-phosphate + ADP + H(+) [RHEA:16125]
Step 1 of 4: hexokinase (EC 2.7.1.1); glucokinase (EC 2.7.1.2); mannokinase (EC 2.7.1.7). Genes: Hk3 (CHUBUR_R09419, A0A7K5GBM7), Gck (CHUBUR_R04349, A0A7K5H5G5)
  D-glucose + ATP = D-glucose 6-phosphate + ADP + H(+) [RHEA:17825]
  a D-hexose + ATP = a D-hexose 6-phosphate + ADP + H(+) [RHEA:22740]
  D-fructose + ATP = D-fructose 6-phosphate + ADP + H(+) [RHEA:16125]
  D-mannose + ATP = D-mannose 6-phosphate + ADP + H(+) [RHEA:11028]
Step 2 of 4: glucose-6-phosphate isomerase (EC 5.3.1.9). Genes: Gpi (CHUBUR_R11733, A0A7K5GWS8)
  alpha-D-glucose 6-phosphate = beta-D-fructose 6-phosphate [RHEA:11816]
Step 3 of 4: 6-phosphofructokinase (EC 2.7.1.11). Genes: Pfkl_1 (CHUBUR_R01837, A0A7K5GJU0), Pfkl_0 (CHUBUR_R01835, A0A7K5GKJ3), Pfkp (CHUBUR_R13216, A0A7K5GYB7), Pfkm_1 (CHUBUR_R11670, A0A7K5H5X2), Pfkm_0 (CHUBUR_R11669, A0A7K5H683)
  beta-D-fructose 6-phosphate + ATP = beta-D-fructose 1,6-bisphosphate + ADP + H(+) [RHEA:16109]
Step 4 of 4: fructose-bisphosphate aldolase (EC 4.1.2.13). Genes: ALDOB (S4WLY7), Aldoc (CHUBUR_R05170, A0A7K5GYF9), Aldob (CHUBUR_R10192, A0A7K5GZX3), Aldoa (CHUBUR_R08784, A0A7K5H6S5)
  beta-D-fructose 1,6-bisphosphate = D-glyceraldehyde 3-phosphate + dihydroxyacetone phosphate [RHEA:14729]

Sub-pathway: D-glyceraldehyde 3-phosphate from glycerone phosphate
Step 1 of 1: triose-phosphate isomerase (EC 5.3.1.1); methylglyoxal synthase (EC 4.2.3.3). Genes: Tpi1 (CHUBUR_R01598, A0A7K5G2B0)
  D-glyceraldehyde 3-phosphate = dihydroxyacetone phosphate [RHEA:18585]
  dihydroxyacetone phosphate = methylglyoxal + phosphate [RHEA:17937]

Sub-pathway: pyruvate from D-glyceraldehyde 3-phosphate
Step 1 of 5: glyceraldehyde-3-phosphate dehydrogenase (phosphorylating) (EC 1.2.1.12); glyceraldehyde-3-phosphate dehydrogenase (NAD(P)(+)) (phosphorylating) (EC 1.2.1.59). Genes: Gapdh (CHUBUR_R01618, A0A7K5G1Z3)
  D-glyceraldehyde 3-phosphate + phosphate + NAD(+) = (2R)-3-phospho-glyceroyl phosphate + NADH + H(+) [RHEA:10300]
  S-nitroso-L-cysteinyl-[GAPDH] + L-cysteinyl-[protein] = L-cysteinyl-[GAPDH] + S-nitroso-L-cysteinyl-[protein] [RHEA:66684]
Step 2 of 5: phosphoglycerate kinase (EC 2.7.2.3). Genes: Pgk (CHUBUR_R08430, A0A7K5GX66)
  (2R)-3-phosphoglycerate + ATP = (2R)-3-phospho-glyceroyl phosphate + ADP [RHEA:14801]
Step 4 of 5: phosphopyruvate hydratase (EC 4.2.1.11). Genes: Eno1_0 (CHUBUR_R00221, A0A7K5G9M8), Eno4 (CHUBUR_R10951, A0A7K5GE73), Eno1_1 (CHUBUR_R07185, A0A7K5GT33)
  (2R)-2-phosphoglycerate = phosphoenolpyruvate + H2O [RHEA:10164]
Step 5 of 5: pyruvate kinase (EC 2.7.1.40). Genes: Pkm (CHUBUR_R03635, A0A7K5GP39)
  pyruvate + ATP = phosphoenolpyruvate + ADP + H(+) [RHEA:18157]

Not placed at a step:
Other members. Genes: Eno2 (CHUBUR_R01599, A0A7K5G265)
